Regulon: Lj6g3v2007160 targets (part 2 of 2)
Species: Lotus japonicus
Database: PlantRegMap
Method: promoter scan with the factor's binding motif, no further support

Genes with the motif in their promoter, continued:
Lj1g3v4753330 Lj1g3v4763540 Lj1g3v4763810 Lj1g3v4763820 Lj1g3v4763850 Lj1g3v4763940 Lj1g3v4763950 Lj1g3v4763960 Lj1g3v4764720 Lj1g3v4765000 Lj1g3v4765230 Lj1g3v4790850 Lj1g3v4790880 Lj1g3v4807600 Lj1g3v4830280 Lj1g3v4863070 Lj1g3v4864170 Lj1g3v4864240 Lj1g3v4864280 Lj1g3v4865410 Lj1g3v4865550 Lj1g3v4895930 Lj1g3v4916310 Lj1g3v4919830 Lj1g3v4919840
Lj1g3v4931400 Lj1g3v4931650 Lj1g3v4931680 Lj1g3v4955140 Lj1g3v4955170 Lj1g3v4955180 Lj1g3v4957830 Lj1g3v4998370 Lj1g3v5021220 Lj1g3v5032340 Lj1g3v5035030 Lj1g3v5060420 Lj1g3v5060440 Lj1g3v5062460 Lj1g3v5062470 Lj1g3v5062480 Lj1g3v5062500 Lj1g3v5062640 Lj1g3v5062710 Lj2g3v0000070 Lj2g3v0039080 Lj2g3v0044820 Lj2g3v0044950 Lj2g3v0044980 Lj2g3v0048270
Lj2g3v0075260 Lj2g3v0076290 Lj2g3v0104770 Lj2g3v0136490 Lj2g3v0136520 Lj2g3v0146570 Lj2g3v0190540 Lj2g3v0195430 Lj2g3v0276630 Lj2g3v0276740 Lj2g3v0276750 Lj2g3v0300180 Lj2g3v0345080 Lj2g3v0345090 Lj2g3v0345100 Lj2g3v0345110 Lj2g3v0345130 Lj2g3v0345140 Lj2g3v0360370 Lj2g3v0392960 Lj2g3v0437640 Lj2g3v0438880 Lj2g3v0440410 Lj2g3v0483910 Lj2g3v0533640
Lj2g3v0550000 Lj2g3v0560040 Lj2g3v0561170 Lj2g3v0561200 Lj2g3v0571540 Lj2g3v0604130 Lj2g3v0604220 Lj2g3v0609590 Lj2g3v0609600 Lj2g3v0621130 Lj2g3v0621260 Lj2g3v0621340 Lj2g3v0621490 Lj2g3v0621600 Lj2g3v0621620 Lj2g3v0632190 Lj2g3v0632200 Lj2g3v0632550 Lj2g3v0632640 Lj2g3v0632660 Lj2g3v0632680 Lj2g3v0634980 Lj2g3v0635610 Lj2g3v0635940 Lj2g3v0635950
Lj2g3v0636000 Lj2g3v0636270 Lj2g3v0636500 Lj2g3v0636890 Lj2g3v0636910 Lj2g3v0658220 Lj2g3v0661720 Lj2g3v0694550 Lj2g3v0694710 Lj2g3v0704820 Lj2g3v0740630 Lj2g3v0777390 Lj2g3v0777400 Lj2g3v0777420 Lj2g3v0783700 Lj2g3v0795770 Lj2g3v0798840 Lj2g3v0813140 Lj2g3v0854160 Lj2g3v0914310 Lj2g3v0915100 Lj2g3v0919470 Lj2g3v0920500 Lj2g3v0933960 Lj2g3v0934080
Lj2g3v0934110 Lj2g3v0992540 Lj2g3v1012900 Lj2g3v1013060 Lj2g3v1013070 Lj2g3v1014130 Lj2g3v1014160 Lj2g3v1014220 Lj2g3v1014250 Lj2g3v1014260 Lj2g3v1022120 Lj2g3v1022340 Lj2g3v1022490 Lj2g3v1022760 Lj2g3v1034420 Lj2g3v1034750 Lj2g3v1056980 Lj2g3v1068790 Lj2g3v1069090 Lj2g3v1069110 Lj2g3v1090830 Lj2g3v1106410 Lj2g3v1119550 Lj2g3v1144100 Lj2g3v1192900
Lj2g3v1193030 Lj2g3v1242240 Lj2g3v1242250 Lj2g3v1242300 Lj2g3v1277370 Lj2g3v1280030 Lj2g3v1338860 Lj2g3v1368180 Lj2g3v1368190 Lj2g3v1377640 Lj2g3v1389040 Lj2g3v1402730 Lj2g3v1404810 Lj2g3v1437130 Lj2g3v1438470 Lj2g3v1455190 Lj2g3v1521950 Lj2g3v1533010 Lj2g3v1550180 Lj2g3v1550300 Lj2g3v1550480 Lj2g3v1550490 Lj2g3v1573020 Lj2g3v1576460 Lj2g3v1612050
Lj2g3v1612070 Lj2g3v1633190 Lj2g3v1643290 Lj2g3v1644360 Lj2g3v1647670 Lj2g3v1647700 Lj2g3v1647710 Lj2g3v1647930 Lj2g3v1648070 Lj2g3v1659270 Lj2g3v1659280 Lj2g3v1659290 Lj2g3v1659300 Lj2g3v1659660 Lj2g3v1670820 Lj2g3v1693150 Lj2g3v1729060 Lj2g3v1729070 Lj2g3v1729110 Lj2g3v1729120 Lj2g3v1729170 Lj2g3v1733420 Lj2g3v1768560 Lj2g3v1816240 Lj2g3v1828380
Lj2g3v1828700 Lj2g3v1834010 Lj2g3v1930910 Lj2g3v1968200 Lj2g3v1968450 Lj2g3v1980720 Lj2g3v1984630 Lj2g3v1984640 Lj2g3v1984650 Lj2g3v1984690 Lj2g3v1984990 Lj2g3v1985350 Lj2g3v1985360 Lj2g3v1986460 Lj2g3v1988660 Lj2g3v1989200 Lj2g3v2001420 Lj2g3v2001430 Lj2g3v2001460 Lj2g3v2001820 Lj2g3v2002100 Lj2g3v2002180 Lj2g3v2002470 Lj2g3v2002490 Lj2g3v2002510
Lj2g3v2017380 Lj2g3v2051030 Lj2g3v2061280 Lj2g3v2087760 Lj2g3v2087960 Lj2g3v2088080 Lj2g3v2103070 Lj2g3v2124920 Lj2g3v2135960 Lj2g3v2147480 Lj2g3v2172970 Lj2g3v2183110 Lj2g3v2183240 Lj2g3v2223010 Lj2g3v2304810 Lj2g3v2326310 Lj2g3v2365880 Lj2g3v2377010 Lj2g3v2411420 Lj2g3v2414960 Lj2g3v2426070 Lj2g3v2572330 Lj2g3v2612000 Lj2g3v2613050 Lj2g3v2624090
Lj2g3v2624100 Lj2g3v2647220 Lj2g3v2647230 Lj2g3v2725480 Lj2g3v2833010 Lj2g3v2855900 Lj2g3v2855930 Lj2g3v2866100 Lj2g3v2876150 Lj2g3v2878360 Lj2g3v2889800 Lj2g3v2904660 Lj2g3v2974850 Lj2g3v2974860 Lj2g3v2974870 Lj2g3v2984880 Lj2g3v2984890 Lj2g3v3007400 Lj2g3v3007440 Lj2g3v3034060 Lj2g3v3034070 Lj2g3v3058560 Lj2g3v3058570 Lj2g3v3109540 Lj2g3v3109550
Lj2g3v3188400 Lj2g3v3222870 Lj2g3v3224230 Lj2g3v3224560 Lj2g3v3245760 Lj2g3v3281270 Lj2g3v3302440 Lj2g3v3303490 Lj2g3v3314560 Lj2g3v3318870 Lj2g3v3319560 Lj2g3v3320840 Lj2g3v3337810 Lj2g3v3338960 Lj2g3v3339190 Lj2g3v3339320 Lj2g3v3339330 Lj2g3v3339730 Lj2g3v3413300 Lj3g3v0000030 Lj3g3v0012370 Lj3g3v0042060 Lj3g3v0044250 Lj3g3v0064480 Lj3g3v0075800
Lj3g3v0129300 Lj3g3v0129310 Lj3g3v0139450 Lj3g3v0235210 Lj3g3v0275690 Lj3g3v0275710 Lj3g3v0290230 Lj3g3v0290250 Lj3g3v0306910 Lj3g3v0338910 Lj3g3v0338920 Lj3g3v0370400 Lj3g3v0381700 Lj3g3v0381740 Lj3g3v0394870 Lj3g3v0397280 Lj3g3v0397290 Lj3g3v0420550 Lj3g3v0423950 Lj3g3v0424020 Lj3g3v0424070 Lj3g3v0424080 Lj3g3v0424170 Lj3g3v0428350 Lj3g3v0428590
Lj3g3v0428690 Lj3g3v0428720 Lj3g3v0428780 Lj3g3v0460930 Lj3g3v0460940 Lj3g3v0460950 Lj3g3v0460960 Lj3g3v0461000 Lj3g3v0461010 Lj3g3v0461570 Lj3g3v0461790 Lj3g3v0462010 Lj3g3v0462110 Lj3g3v0462280 Lj3g3v0462370 Lj3g3v0463510 Lj3g3v0475940 Lj3g3v0475950 Lj3g3v0478070 Lj3g3v0478180 Lj3g3v0499620 Lj3g3v0549680 Lj3g3v0592200 Lj3g3v0600590 Lj3g3v0612690
Lj3g3v0618220 Lj3g3v0668940 Lj3g3v0669070 Lj3g3v0680280 Lj3g3v0681690 Lj3g3v0719880 Lj3g3v0741510 Lj3g3v0754940 Lj3g3v0754950 Lj3g3v0755090 Lj3g3v0755100 Lj3g3v0755110 Lj3g3v0755250 Lj3g3v0755490 Lj3g3v0755730 Lj3g3v0766000 Lj3g3v0797320 Lj3g3v0797560 Lj3g3v0821400 Lj3g3v0821470 Lj3g3v0821500 Lj3g3v0821510 Lj3g3v0937670 Lj3g3v0937890 Lj3g3v0937900
Lj3g3v0938070 Lj3g3v0938080 Lj3g3v0948290 Lj3g3v0948300 Lj3g3v0948650 Lj3g3v0948950 Lj3g3v0950030 Lj3g3v0950050 Lj3g3v0950130 Lj3g3v0950420 Lj3g3v0950430 Lj3g3v0950450 Lj3g3v0950470 Lj3g3v0950670 Lj3g3v0950750 Lj3g3v0964190 Lj3g3v0965950 Lj3g3v0966060 Lj3g3v0966100 Lj3g3v0966190 Lj3g3v0966320 Lj3g3v0966370 Lj3g3v0966520 Lj3g3v0966530 Lj3g3v1015560
Lj3g3v1048970 Lj3g3v1059060 Lj3g3v1060150 Lj3g3v1062510 Lj3g3v1062560 Lj3g3v1112920 Lj3g3v1112950 Lj3g3v1113170 Lj3g3v1113610 Lj3g3v1114700 Lj3g3v1128980 Lj3g3v1130070 Lj3g3v1131090 Lj3g3v1131100 Lj3g3v1131210 Lj3g3v1132620 Lj3g3v1145890 Lj3g3v1225610 Lj3g3v1238850 Lj3g3v1238860 Lj3g3v1239920 Lj3g3v1297290 Lj3g3v1313790 Lj3g3v1339080 Lj3g3v1340340
Lj3g3v1340350 Lj3g3v1340380 Lj3g3v1342660 Lj3g3v1353730 Lj3g3v1377990 Lj3g3v1378000 Lj3g3v1378130 Lj3g3v1378310 Lj3g3v1378320 Lj3g3v1393750 Lj3g3v1393760 Lj3g3v1393790 Lj3g3v1393800 Lj3g3v1393810 Lj3g3v1403880 Lj3g3v1407390 Lj3g3v1407460 Lj3g3v1407480 Lj3g3v1411760 Lj3g3v1422950 Lj3g3v1475610 Lj3g3v1475650 Lj3g3v1475670 Lj3g3v1475800 Lj3g3v1571320
Lj3g3v1581530 Lj3g3v1591670 Lj3g3v1619530 Lj3g3v1631570 Lj3g3v1652310 Lj3g3v1663490 Lj3g3v1665810 Lj3g3v1665820 Lj3g3v1666000 Lj3g3v1683560 Lj3g3v1684590 Lj3g3v1684640 Lj3g3v1729120 Lj3g3v1729130 Lj3g3v1729170 Lj3g3v1760420 Lj3g3v1770620 Lj3g3v1790320 Lj3g3v1820810 Lj3g3v1831850 Lj3g3v1832020 Lj3g3v1834210 Lj3g3v1855680 Lj3g3v1876060 Lj3g3v1876070
Lj3g3v1876080 Lj3g3v1918720 Lj3g3v1931860 Lj3g3v1953300 Lj3g3v1953310 Lj3g3v1953550 Lj3g3v1953560 Lj3g3v1956730 Lj3g3v1981150 Lj3g3v1983390 Lj3g3v1983400 Lj3g3v1993750 Lj3g3v2027040 Lj3g3v2027100 Lj3g3v2027110 Lj3g3v2027310 Lj3g3v2027420 Lj3g3v2038590 Lj3g3v2038700 Lj3g3v2054370 Lj3g3v2054390 Lj3g3v2097040 Lj3g3v2108160 Lj3g3v2200270 Lj3g3v2210320
Lj3g3v2210330 Lj3g3v2210420 Lj3g3v2210430 Lj3g3v2210440 Lj3g3v2247040 Lj3g3v2247150 Lj3g3v2316610 Lj3g3v2318070 Lj3g3v2318140 Lj3g3v2318150 Lj3g3v2318350 Lj3g3v2320530 Lj3g3v2341020 Lj3g3v2341030 Lj3g3v2341040 Lj3g3v2341050 Lj3g3v2341060 Lj3g3v2341070 Lj3g3v2414160 Lj3g3v2414270 Lj3g3v2453350 Lj3g3v2480960 Lj3g3v2484060 Lj3g3v2484070 Lj3g3v2515290
Lj3g3v2575520 Lj3g3v2575770 Lj3g3v2576570 Lj3g3v2577180 Lj3g3v2661300 Lj3g3v2664330 Lj3g3v2691740 Lj3g3v2693040 Lj3g3v2693050 Lj3g3v2693140 Lj3g3v2693420 Lj3g3v2693430 Lj3g3v2693480 Lj3g3v2706660 Lj3g3v2719840 Lj3g3v2737480 Lj3g3v2809370 Lj3g3v2810110 Lj3g3v2838520 Lj3g3v2851180 Lj3g3v2887120 Lj3g3v2887130 Lj3g3v2908380 Lj3g3v2908390 Lj3g3v2920970
Lj3g3v2921050 Lj3g3v2921090 Lj3g3v2926260 Lj3g3v2926330 Lj3g3v2928410 Lj3g3v2948650 Lj3g3v2949670 Lj3g3v2991320 Lj3g3v3006420 Lj3g3v3016620 Lj3g3v3031050 Lj3g3v3032060 Lj3g3v3032110 Lj3g3v3033230 Lj3g3v3056610 Lj3g3v3056690 Lj3g3v3056820 Lj3g3v3056830 Lj3g3v3056850 Lj3g3v3079200 Lj3g3v3085750 Lj3g3v3085950 Lj3g3v3086030 Lj3g3v3132880 Lj3g3v3199770
Lj3g3v3214340 Lj3g3v3235380 Lj3g3v3236500 Lj3g3v3261500 Lj3g3v3337540 Lj3g3v3337550 Lj3g3v3337560 Lj3g3v3337580 Lj3g3v3337630 Lj3g3v3337990 Lj3g3v3349720 Lj3g3v3360750 Lj3g3v3363470 Lj3g3v3375950 Lj3g3v3375960 Lj3g3v3376500 Lj3g3v3430220 Lj3g3v3475640 Lj3g3v3476800 Lj3g3v3513660 Lj3g3v3513690 Lj3g3v3513700 Lj3g3v3513790 Lj3g3v3523810 Lj3g3v3523850
Lj3g3v3527320 Lj3g3v3527380 Lj3g3v3541690 Lj3g3v3557040 Lj3g3v3613600 Lj3g3v3617720 Lj3g3v3617830 Lj3g3v3627840 Lj3g3v3639010 Lj3g3v3639020 Lj3g3v3639030 Lj3g3v3639200 Lj3g3v3639580 Lj3g3v3640200 Lj3g3v3640210 Lj3g3v3688820 Lj3g3v3689950 Lj3g3v3690080 Lj3g3v3725550 Lj3g3v3754400 Lj3g3v3755430 Lj4g3v0002140 Lj4g3v0037540 Lj4g3v0072460 Lj4g3v0073560
Lj4g3v0119830 Lj4g3v0119930 Lj4g3v0120010 Lj4g3v0120020 Lj4g3v0120030 Lj4g3v0120360 Lj4g3v0148810 Lj4g3v0149380 Lj4g3v0149430 Lj4g3v0151620 Lj4g3v0153820 Lj4g3v0166220 Lj4g3v0177470 Lj4g3v0177480 Lj4g3v0244060 Lj4g3v0254390 Lj4g3v0299440 Lj4g3v0335830 Lj4g3v0336300 Lj4g3v0336350 Lj4g3v0336600 Lj4g3v0336620 Lj4g3v0336700 Lj4g3v0336780 Lj4g3v0336800
Lj4g3v0336860 Lj4g3v0338470 Lj4g3v0341040 Lj4g3v0341130 Lj4g3v0365710 Lj4g3v0409480 Lj4g3v0411580 Lj4g3v0412670 Lj4g3v0423150 Lj4g3v0423230 Lj4g3v0450080 Lj4g3v0450110 Lj4g3v0450650 Lj4g3v0450760 Lj4g3v0451030 Lj4g3v0451270 Lj4g3v0451340 Lj4g3v0462570 Lj4g3v0462640 Lj4g3v0462680 Lj4g3v0462710 Lj4g3v0462720 Lj4g3v0473800 Lj4g3v0484760 Lj4g3v0510080
Lj4g3v0510290 Lj4g3v0513460 Lj4g3v0575400 Lj4g3v0575600 Lj4g3v0586760 Lj4g3v0620370 Lj4g3v0620530 Lj4g3v0630920 Lj4g3v0630940 Lj4g3v0631170 Lj4g3v0633320 Lj4g3v0633570 Lj4g3v0643850 Lj4g3v0644090 Lj4g3v0644100 Lj4g3v0668010 Lj4g3v0669740 Lj4g3v0669810 Lj4g3v0680920 Lj4g3v0684190 Lj4g3v0686480 Lj4g3v0758030 Lj4g3v0758180 Lj4g3v0768420 Lj4g3v0768480
Lj4g3v0770830 Lj4g3v0770840 Lj4g3v0770870 Lj4g3v0770910 Lj4g3v0771030 Lj4g3v0771140 Lj4g3v0783210 Lj4g3v0793280 Lj4g3v0843260 Lj4g3v0867530 Lj4g3v0867550 Lj4g3v0878860 Lj4g3v0879120 Lj4g3v0879150 Lj4g3v0879180 Lj4g3v0879200 Lj4g3v0879210 Lj4g3v0911390 Lj4g3v0959990 Lj4g3v0962200 Lj4g3v0962290 Lj4g3v0985720 Lj4g3v0998900 Lj4g3v0998910 Lj4g3v1083860
Lj4g3v1090510 Lj4g3v1107560 Lj4g3v1107790 Lj4g3v1130570 Lj4g3v1141710 Lj4g3v1151820 Lj4g3v1153100 Lj4g3v1153110 Lj4g3v1153180 Lj4g3v1154260 Lj4g3v1154480 Lj4g3v1200870 Lj4g3v1202070 Lj4g3v1202210 Lj4g3v1215080 Lj4g3v1223750 Lj4g3v1273770 Lj4g3v1273840 Lj4g3v1285010 Lj4g3v1286080 Lj4g3v1286120 Lj4g3v1286130 Lj4g3v1288460 Lj4g3v1303730 Lj4g3v1303740
Lj4g3v1314990 Lj4g3v1315020 Lj4g3v1316300 Lj4g3v1327570 Lj4g3v1327610 Lj4g3v1329670 Lj4g3v1329920 Lj4g3v1333370 Lj4g3v1334910 Lj4g3v1334970 Lj4g3v1335230 Lj4g3v1335240 Lj4g3v1335580 Lj4g3v1345710 Lj4g3v1388430 Lj4g3v1388440 Lj4g3v1388810 Lj4g3v1388880 Lj4g3v1388890 Lj4g3v1388950 Lj4g3v1389160 Lj4g3v1389390 Lj4g3v1389420 Lj4g3v1399950 Lj4g3v1428540
Lj4g3v1440850 Lj4g3v1440860 Lj4g3v1512570 Lj4g3v1514840 Lj4g3v1514850 Lj4g3v1539290 Lj4g3v1586950 Lj4g3v1597110 Lj4g3v1597120 Lj4g3v1599250 Lj4g3v1599270 Lj4g3v1634180 Lj4g3v1645590 Lj4g3v1682040 Lj4g3v1683180 Lj4g3v1720860 Lj4g3v1720870 Lj4g3v1725050 Lj4g3v1788170 Lj4g3v1877090 Lj4g3v1880420 Lj4g3v1880610 Lj4g3v1880800 Lj4g3v1881070 Lj4g3v1881260
Lj4g3v1881970 Lj4g3v1896530 Lj4g3v1896540 Lj4g3v1934510 Lj4g3v1971940 Lj4g3v1971960 Lj4g3v1983640 Lj4g3v2015140 Lj4g3v2023950 Lj4g3v2024040 Lj4g3v2036090 Lj4g3v2120470 Lj4g3v2121690 Lj4g3v2140170 Lj4g3v2140260 Lj4g3v2172480 Lj4g3v2172780 Lj4g3v2179150 Lj4g3v2179160 Lj4g3v2179170 Lj4g3v2191460 Lj4g3v2191480 Lj4g3v2203590 Lj4g3v2215050 Lj4g3v2215390
Lj4g3v2225660 Lj4g3v2225670 Lj4g3v2253490 Lj4g3v2253570 Lj4g3v2265220 Lj4g3v2265230 Lj4g3v2286030 Lj4g3v2292350 Lj4g3v2293410 Lj4g3v2295560 Lj4g3v2313590 Lj4g3v2325810 Lj4g3v2364200 Lj4g3v2371610 Lj4g3v2373740 Lj4g3v2376220 Lj4g3v2400680 Lj4g3v2490560 Lj4g3v2512850 Lj4g3v2563550 Lj4g3v2573650 Lj4g3v2573660 Lj4g3v2573960 Lj4g3v2575010 Lj4g3v2575020
Lj4g3v2577120 Lj4g3v2578290 Lj4g3v2603590 Lj4g3v2604030 Lj4g3v2604360 Lj4g3v2618310 Lj4g3v2641060 Lj4g3v2641110 Lj4g3v2655220 Lj4g3v2655230 Lj4g3v2666360 Lj4g3v2691820 Lj4g3v2691860 Lj4g3v2692070 Lj4g3v2692350 Lj4g3v2704750 Lj4g3v2728250 Lj4g3v2728260 Lj4g3v2742680 Lj4g3v2754280 Lj4g3v2775590 Lj4g3v2775620 Lj4g3v2785730 Lj4g3v2801600 Lj4g3v2801610
Lj4g3v2819910 Lj4g3v2820010 Lj4g3v2916480 Lj4g3v2928710 Lj4g3v2963440 Lj4g3v2974700 Lj4g3v2976910 Lj4g3v2989040 Lj4g3v3002320 Lj4g3v3014880 Lj4g3v3015240 Lj4g3v3015250 Lj4g3v3061540 Lj4g3v3092800 Lj4g3v3092810 Lj4g3v3099180 Lj4g3v3099190 Lj4g3v3099520 Lj4g3v3099560 Lj4g3v3113780 Lj5g3v0035380 Lj5g3v0035390 Lj5g3v0085150 Lj5g3v0085160 Lj5g3v0091590
Lj5g3v0105980 Lj5g3v0106000 Lj5g3v0108630 Lj5g3v0155470 Lj5g3v0196900 Lj5g3v0279370 Lj5g3v0296030 Lj5g3v0296100 Lj5g3v0296110 Lj5g3v0296230 Lj5g3v0308370 Lj5g3v0348750 Lj5g3v0391450 Lj5g3v0402680 Lj5g3v0403750 Lj5g3v0404930 Lj5g3v0405030 Lj5g3v0433700 Lj5g3v0465990 Lj5g3v0483850 Lj5g3v0508350 Lj5g3v0526320 Lj5g3v0526430 Lj5g3v0526540 Lj5g3v0526580
Lj5g3v0528780 Lj5g3v0539920 Lj5g3v0539950 Lj5g3v0575460 Lj5g3v0612020 Lj5g3v0615480 Lj5g3v0615550 Lj5g3v0615730 Lj5g3v0616410 Lj5g3v0626650 Lj5g3v0627050 Lj5g3v0642680 Lj5g3v0642690 Lj5g3v0642700 Lj5g3v0659460 Lj5g3v0659700 Lj5g3v0659750 Lj5g3v0659890 Lj5g3v0659900 Lj5g3v0670420 Lj5g3v0670580 Lj5g3v0681050 Lj5g3v0708760 Lj5g3v0710960 Lj5g3v0746920
Lj5g3v0767270 Lj5g3v0769500 Lj5g3v0780680 Lj5g3v0780690 Lj5g3v0805130 Lj5g3v0817380 Lj5g3v0817480 Lj5g3v0817500 Lj5g3v0817580 Lj5g3v0817590 Lj5g3v0817650 Lj5g3v0841220 Lj5g3v0845640 Lj5g3v0845680 Lj5g3v0855870 Lj5g3v0868280 Lj5g3v0868370 Lj5g3v0875350 Lj5g3v0875910 Lj5g3v0878190 Lj5g3v0878200 Lj5g3v0890560 Lj5g3v0890590 Lj5g3v0900880 Lj5g3v0900920
Lj5g3v0931390 Lj5g3v0962550 Lj5g3v0962640 Lj5g3v0962680 Lj5g3v0962740 Lj5g3v0963060 Lj5g3v0963180 Lj5g3v0963200 Lj5g3v0975280 Lj5g3v0975290 Lj5g3v0975300 Lj5g3v0975490 Lj5g3v0975580 Lj5g3v0975620 Lj5g3v0976250 Lj5g3v0977410 Lj5g3v1002020 Lj5g3v1003350 Lj5g3v1003400 Lj5g3v1003410 Lj5g3v1003980 Lj5g3v1004070 Lj5g3v1004420 Lj5g3v1014910 Lj5g3v1014970
Lj5g3v1015240 Lj5g3v1015480 Lj5g3v1015570 Lj5g3v1015580 Lj5g3v1015760 Lj5g3v1015800 Lj5g3v1017010 Lj5g3v1062390 Lj5g3v1062400 Lj5g3v1062440 Lj5g3v1062520 Lj5g3v1062570 Lj5g3v1073650 Lj5g3v1097060 Lj5g3v1097080 Lj5g3v1117120 Lj5g3v1117140 Lj5g3v1117190 Lj5g3v1117210 Lj5g3v1129500 Lj5g3v1131870 Lj5g3v1131880 Lj5g3v1156330 Lj5g3v1170980 Lj5g3v1174250
Lj5g3v1175620 Lj5g3v1176760 Lj5g3v1187050 Lj5g3v1204390 Lj5g3v1206580 Lj5g3v1206610 Lj5g3v1207860 Lj5g3v1207870 Lj5g3v1207920 Lj5g3v1207940 Lj5g3v1208030 Lj5g3v1208100 Lj5g3v1208140 Lj5g3v1208430 Lj5g3v1222620 Lj5g3v1236720 Lj5g3v1302280 Lj5g3v1314560 Lj5g3v1314600 Lj5g3v1329820 Lj5g3v1329830 Lj5g3v1351990 Lj5g3v1359450 Lj5g3v1401630 Lj5g3v1402640
Lj5g3v1412950 Lj5g3v1415210 Lj5g3v1415300 Lj5g3v1427710 Lj5g3v1430020 Lj5g3v1494680 Lj5g3v1497860 Lj5g3v1497940 Lj5g3v1498050 Lj5g3v1498130 Lj5g3v1500420 Lj5g3v1511530 Lj5g3v1513570 Lj5g3v1533310 Lj5g3v1533320 Lj5g3v1533400 Lj5g3v1533410 Lj5g3v1533440 Lj5g3v1599630 Lj5g3v1600780 Lj5g3v1602050 Lj5g3v1602180 Lj5g3v1602190 Lj5g3v1602260 Lj5g3v1602290
Lj5g3v1604500 Lj5g3v1626860 Lj5g3v1627980 Lj5g3v1699040 Lj5g3v1701500 Lj5g3v1738160 Lj5g3v1749320 Lj5g3v1793420 Lj5g3v1793510 Lj5g3v1796890 Lj5g3v1811580 Lj5g3v1864550 Lj5g3v1865700 Lj5g3v1866750 Lj5g3v1900620 Lj5g3v1900630 Lj5g3v1903690 Lj5g3v1913730 Lj5g3v1913740 Lj5g3v1913910 Lj5g3v1913990 Lj5g3v1914050 Lj5g3v1927340 Lj5g3v1927350 Lj5g3v1927390
Lj5g3v1949500 Lj5g3v1958050 Lj5g3v1999030 Lj5g3v2013430 Lj5g3v2013710 Lj5g3v2013820 Lj5g3v2013900 Lj5g3v2027180 Lj5g3v2027250 Lj5g3v2029430 Lj5g3v2029440 Lj5g3v2029530 Lj5g3v2043950 Lj5g3v2045080 Lj5g3v2045980 Lj5g3v2057440 Lj5g3v2058580 Lj5g3v2058590 Lj5g3v2060740 Lj5g3v2099620 Lj5g3v2099630 Lj5g3v2099720 Lj5g3v2099730 Lj5g3v2099750 Lj5g3v2112330
Lj5g3v2112340 Lj5g3v2133650 Lj5g3v2133720 Lj5g3v2169460 Lj5g3v2169550 Lj5g3v2179690 Lj5g3v2179890 Lj5g3v2179920 Lj5g3v2182560 Lj5g3v2182570 Lj5g3v2182580 Lj5g3v2183640 Lj5g3v2183650 Lj5g3v2183660 Lj5g3v2183720 Lj5g3v2183790 Lj5g3v2240860 Lj5g3v2240890 Lj5g3v2241140 Lj5g3v2244670 Lj5g3v2258610 Lj5g3v2288540 Lj5g3v2288560 Lj5g3v2297790 Lj5g3v2298240
Lj6g3v0000070 Lj6g3v0000080 Lj6g3v0014520 Lj6g3v0014530 Lj6g3v0014540 Lj6g3v0029970 Lj6g3v0045640 Lj6g3v0057840 Lj6g3v0057890 Lj6g3v0156040 Lj6g3v0156050 Lj6g3v0184470 Lj6g3v0217000 Lj6g3v0227280 Lj6g3v0227430 Lj6g3v0227440 Lj6g3v0227470 Lj6g3v0290860 Lj6g3v0327420 Lj6g3v0350640 Lj6g3v0367970 Lj6g3v0367990 Lj6g3v0390110 Lj6g3v0405290 Lj6g3v0450070
Lj6g3v0469660 Lj6g3v0521560 Lj6g3v0521650 Lj6g3v0523820 Lj6g3v0571860 Lj6g3v0574850 Lj6g3v0574860 Lj6g3v0574990 Lj6g3v0575010 Lj6g3v0585500 Lj6g3v0585650 Lj6g3v0607220 Lj6g3v0607230 Lj6g3v0609860 Lj6g3v0609870 Lj6g3v0673180 Lj6g3v0727890 Lj6g3v0727900 Lj6g3v0740000 Lj6g3v0740010 Lj6g3v0762470 Lj6g3v0776020 Lj6g3v0777250 Lj6g3v0777260 Lj6g3v0778630
Lj6g3v0815590 Lj6g3v0815740 Lj6g3v0819070 Lj6g3v0819080 Lj6g3v0819100 Lj6g3v0820220 Lj6g3v0842470 Lj6g3v0842480 Lj6g3v0859000 Lj6g3v0896440 Lj6g3v0896520 Lj6g3v0896560 Lj6g3v0898620 Lj6g3v0898660 Lj6g3v0920150 Lj6g3v0920360 Lj6g3v0920370 Lj6g3v0920380 Lj6g3v0920910 Lj6g3v0922210 Lj6g3v0925660 Lj6g3v0925740 Lj6g3v0925750 Lj6g3v0925760 Lj6g3v0927620
Lj6g3v0927680 Lj6g3v0928970 Lj6g3v0933450 Lj6g3v0933460 Lj6g3v0961570 Lj6g3v1018460 Lj6g3v1018510 Lj6g3v1028680 Lj6g3v1028720 Lj6g3v1048870 Lj6g3v1052430 Lj6g3v1052440 Lj6g3v1065730 Lj6g3v1065850 Lj6g3v1065860 Lj6g3v1065920 Lj6g3v1067110 Lj6g3v1077140 Lj6g3v1077500 Lj6g3v1077980 Lj6g3v1078160 Lj6g3v1078170 Lj6g3v1078240 Lj6g3v1078620 Lj6g3v1092220
Lj6g3v1093330 Lj6g3v1093340 Lj6g3v1093400 Lj6g3v1093410 Lj6g3v1093580 Lj6g3v1093660 Lj6g3v1093670 Lj6g3v1126240 Lj6g3v1138590 Lj6g3v1139650 Lj6g3v1149690 Lj6g3v1162880 Lj6g3v1162930 Lj6g3v1174050 Lj6g3v1177270 Lj6g3v1201420 Lj6g3v1211840 Lj6g3v1214010 Lj6g3v1249670 Lj6g3v1302890 Lj6g3v1302900 Lj6g3v1302950 Lj6g3v1302970 Lj6g3v1302990 Lj6g3v1313050
Lj6g3v1318560 Lj6g3v1333240 Lj6g3v1357540 Lj6g3v1358620 Lj6g3v1372040 Lj6g3v1372070 Lj6g3v1382230 Lj6g3v1382350 Lj6g3v1392530 Lj6g3v1415950 Lj6g3v1421120 Lj6g3v1442290 Lj6g3v1443340 Lj6g3v1443350 Lj6g3v1443470 Lj6g3v1448670 Lj6g3v1463950 Lj6g3v1468260 Lj6g3v1559330 Lj6g3v1559340 Lj6g3v1573470 Lj6g3v1629470 Lj6g3v1675410 Lj6g3v1689490 Lj6g3v1690540
Lj6g3v1691050 Lj6g3v1691200 Lj6g3v1691320 Lj6g3v1692380 Lj6g3v1692520 Lj6g3v1692530 Lj6g3v1693590 Lj6g3v1693920 Lj6g3v1705080 Lj6g3v1707240 Lj6g3v1776640 Lj6g3v1786710 Lj6g3v1786780 Lj6g3v1812050 Lj6g3v1812180 Lj6g3v1879980 Lj6g3v1887870 Lj6g3v1887880 Lj6g3v1887900 Lj6g3v1898140 Lj6g3v1898160 Lj6g3v1898170 Lj6g3v1915640 Lj6g3v1915650 Lj6g3v1933980
Lj6g3v1934000 Lj6g3v1945160 Lj6g3v1946200 Lj6g3v1966340 Lj6g3v1972260 Lj6g3v1984560 Lj6g3v1995810 Lj6g3v1995870 Lj6g3v2017630 Lj6g3v2018670 Lj6g3v2041890 Lj6g3v2056800 Lj6g3v2081350 Lj6g3v2168660 Lj6g3v2171770 Lj6g3v2192130 Lj6g3v2218250 Lj6g3v2218500 Lj6g3v2274870 Lj6g3v2274950 Ljmitog3v0000490
